Organism: Medicago truncatula
Source: PlantRegMap
Method: promoter scan with the factor's binding motif, no further support

Genes with the motif in their promoter (556):
Medtr0003s0630, Medtr0024s0320, Medtr0048s0090, Medtr0053s0040, Medtr0060s0090, Medtr0138s0010, Medtr0182s0060, Medtr0186s0090, Medtr0197s0070, Medtr0199s0020, Medtr0200s0050, Medtr0212s0070, Medtr0212s0080, Medtr0338s0050, Medtr0353s0010, Medtr0353s0020, Medtr0362s0020, Medtr0386s0030, Medtr0406s0020, Medtr0464s0040, Medtr0488s0020, Medtr0499s0050, Medtr0733s0010, Medtr0734s0010, Medtr0745s0010,
Medtr0777s0010, Medtr0797s0020, Medtr0840s0010, Medtr0843s0010, Medtr0899s0010, Medtr1094s0010, Medtr1209s0010, Medtr1224s0010, Medtr1240s0010, Medtr1279s0010, Medtr1483s0010, Medtr1529s0010, Medtr1568s0020, Medtr1592s0010, Medtr1599s0020, Medtr1639s0010, Medtr1680s0010, Medtr1690s0010, Medtr1728s0010, Medtr1811s0010, Medtr1836s0010, Medtr1934s0020, Medtr1988s0010, Medtr1g006530, Medtr1g007070,
Medtr1g008510, Medtr1g008610, Medtr1g009400, Medtr1g009410, Medtr1g012890, Medtr1g014310, Medtr1g015860, Medtr1g017820, Medtr1g017830, Medtr1g018600, Medtr1g019120, Medtr1g022475, Medtr1g022970, Medtr1g026310, Medtr1g026430, Medtr1g026540, Medtr1g026740, Medtr1g029600, Medtr1g029750, Medtr1g032300, Medtr1g033190, Medtr1g033360, Medtr1g033920, Medtr1g035760, Medtr1g037140,
Medtr1g037540, Medtr1g037740, Medtr1g040105, Medtr1g040190, Medtr1g042780, Medtr1g047150, Medtr1g048720, Medtr1g052870, Medtr1g052875, Medtr1g054630, Medtr1g056640, Medtr1g059520, Medtr1g060660, Medtr1g060670, Medtr1g061630, Medtr1g062510, Medtr1g064650, Medtr1g067660, Medtr1g068730, Medtr1g069130, Medtr1g069525, Medtr1g069680, Medtr1g070295, Medtr1g070310, Medtr1g070320,
Medtr1g072865, Medtr1g073200, Medtr1g073920, Medtr1g075047, Medtr1g079420, Medtr1g079450, Medtr1g079640, Medtr1g081280, Medtr1g081840, Medtr1g083170, Medtr1g083620, Medtr1g084030, Medtr1g085590, Medtr1g085720, Medtr1g087020, Medtr1g090120, Medtr1g090807, Medtr1g093095, Medtr1g094135, Medtr1g096810, Medtr1g101015, Medtr1g101130, Medtr1g101570, Medtr1g105230, Medtr1g105420,
Medtr1g106095, Medtr1g106915, Medtr1g106935, Medtr1g108590, Medtr1g108660, Medtr1g110140, Medtr1g111150, Medtr1g112430, Medtr1g112540, Medtr1g113980, Medtr1g116953, Medtr2025s0010, Medtr2114s0010, Medtr2167s0010, Medtr2g007990, Medtr2g008500, Medtr2g008710, Medtr2g009660, Medtr2g009980, Medtr2g010470, Medtr2g010730, Medtr2g012310, Medtr2g012480, Medtr2g014785, Medtr2g014845,
Medtr2g015270, Medtr2g016590, Medtr2g019320, Medtr2g020710, Medtr2g028900, Medtr2g029560, Medtr2g032770, Medtr2g039930, Medtr2g040870, Medtr2g043530, Medtr2g045305, Medtr2g056170, Medtr2g064495, Medtr2g066123, Medtr2g067760, Medtr2g070070, Medtr2g072310, Medtr2g072410, Medtr2g072710, Medtr2g076875, Medtr2g079800, Medtr2g081225, Medtr2g081885, Medtr2g083930, Medtr2g084195,
Medtr2g084210, Medtr2g084465, Medtr2g084915, Medtr2g088100, Medtr2g088315, Medtr2g090270, Medtr2g090275, Medtr2g094470, Medtr2g097210, Medtr2g097790, Medtr2g099790, Medtr2g103340, Medtr2g104460, Medtr2g104940, Medtr2g105330, Medtr2g105500, Medtr2g435780, Medtr2g437020, Medtr2g437070, Medtr2g437520, Medtr3g010630, Medtr3g011240, Medtr3g013470, Medtr3g016270, Medtr3g019920,
Medtr3g031580, Medtr3g036200, Medtr3g036240, Medtr3g037510, Medtr3g045050, Medtr3g050670, Medtr3g050780, Medtr3g052710, Medtr3g054170, Medtr3g056705, Medtr3g058280, Medtr3g060790, Medtr3g065730, Medtr3g068990, Medtr3g069000, Medtr3g070037, Medtr3g070560, Medtr3g071410, Medtr3g071530, Medtr3g072215, Medtr3g072520, Medtr3g072560, Medtr3g073090, Medtr3g073590, Medtr3g076960,
Medtr3g078250, Medtr3g079180, Medtr3g079670, Medtr3g079700, Medtr3g080090, Medtr3g080320, Medtr3g080340, Medtr3g080390, Medtr3g080455, Medtr3g080690, Medtr3g080910, Medtr3g081240, Medtr3g083730, Medtr3g084360, Medtr3g084870, Medtr3g085530, Medtr3g086020, Medtr3g088130, Medtr3g088440, Medtr3g091720, Medtr3g097370, Medtr3g098270, Medtr3g098470, Medtr3g098590, Medtr3g106930,
Medtr3g108260, Medtr3g108600, Medtr3g108790, Medtr3g109190, Medtr3g109700, Medtr3g109928, Medtr3g110058, Medtr3g110108, Medtr3g110385, Medtr3g111520, Medtr3g116520, Medtr3g435310, Medtr3g450940, Medtr3g466200, Medtr3g466250, Medtr4g005740, Medtr4g005970, Medtr4g006510, Medtr4g009285, Medtr4g012560, Medtr4g012600, Medtr4g015570, Medtr4g016510, Medtr4g017600, Medtr4g021020,
Medtr4g029730, Medtr4g032975, Medtr4g032995, Medtr4g033205, Medtr4g033295, Medtr4g035310, Medtr4g036310, Medtr4g037095, Medtr4g037530, Medtr4g039540, Medtr4g040440, Medtr4g045813, Medtr4g051820, Medtr4g052090, Medtr4g053635, Medtr4g054320, Medtr4g058860, Medtr4g061690, Medtr4g064760, Medtr4g065097, Medtr4g080790, Medtr4g080920, Medtr4g081230, Medtr4g081850, Medtr4g086500,
Medtr4g086590, Medtr4g086700, Medtr4g088055, Medtr4g088375, Medtr4g088580, Medtr4g088635, Medtr4g088665, Medtr4g089040, Medtr4g091200, Medtr4g091680, Medtr4g092530, Medtr4g094210, Medtr4g094515, Medtr4g094565, Medtr4g094828, Medtr4g095075, Medtr4g097860, Medtr4g098590, Medtr4g102085, Medtr4g102220, Medtr4g104020, Medtr4g104450, Medtr4g104460, Medtr4g104480, Medtr4g105660,
Medtr4g106650, Medtr4g107680, Medtr4g108720, Medtr4g108900, Medtr4g109020, Medtr4g109660, Medtr4g112650, Medtr4g112670, Medtr4g114060, Medtr4g114090, Medtr4g114940, Medtr4g116400, Medtr4g116740, Medtr4g117660, Medtr4g119060, Medtr4g122635, Medtr4g124170, Medtr4g124940, Medtr4g125100, Medtr4g129480, Medtr4g129620, Medtr4g131500, Medtr4g131710, Medtr4g131850, Medtr4g132730,
Medtr4g417270, Medtr4g478260, Medtr4g478280, Medtr5g014250, Medtr5g018060, Medtr5g019930, Medtr5g021050, Medtr5g021560, Medtr5g023200, Medtr5g023210, Medtr5g023580, Medtr5g026440, Medtr5g027160, Medtr5g027500, Medtr5g028680, Medtr5g029840, Medtr5g036320, Medtr5g038325, Medtr5g039090, Medtr5g039900, Medtr5g041040, Medtr5g045300, Medtr5g048570, Medtr5g066090, Medtr5g067380,
Medtr5g068290, Medtr5g074400, Medtr5g076040, Medtr5g077920, Medtr5g078900, Medtr5g079050, Medtr5g079140, Medtr5g080050, Medtr5g085800, Medtr5g085990, Medtr5g086610, Medtr5g086620, Medtr5g087050, Medtr5g088665, Medtr5g088685, Medtr5g090770, Medtr5g092990, Medtr5g094810, Medtr5g096630, Medtr5g098100, Medtr5g098977, Medtr5g464730, Medtr6g007060, Medtr6g015995, Medtr6g017305,
Medtr6g022290, Medtr6g026710, Medtr6g026760, Medtr6g027460, Medtr6g032940, Medtr6g033520, Medtr6g033730, Medtr6g035050, Medtr6g035275, Medtr6g045290, Medtr6g047410, Medtr6g048350, Medtr6g053600, Medtr6g055157, Medtr6g065170, Medtr6g078940, Medtr6g082260, Medtr6g082270, Medtr6g082330, Medtr6g083250, Medtr6g084305, Medtr6g084530, Medtr6g086545, Medtr6g087700, Medtr6g087760,
Medtr6g092500, Medtr6g463250, Medtr6g471020, Medtr6g477780, Medtr6g478020, Medtr7g011465, Medtr7g021040, Medtr7g021950, Medtr7g021960, Medtr7g021990, Medtr7g022000, Medtr7g022470, Medtr7g023350, Medtr7g025355, Medtr7g026050, Medtr7g026320, Medtr7g026630, Medtr7g029555, Medtr7g031920, Medtr7g034795, Medtr7g039110, Medtr7g039240, Medtr7g045860, Medtr7g047640, Medtr7g051450,
Medtr7g051850, Medtr7g055923, Medtr7g057260, Medtr7g057770, Medtr7g063750, Medtr7g063760, Medtr7g065590, Medtr7g065860, Medtr7g072740, Medtr7g077160, Medtr7g077235, Medtr7g078370, Medtr7g078540, Medtr7g079450, Medtr7g080300, Medtr7g081140, Medtr7g081710, Medtr7g082380, Medtr7g085870, Medtr7g086280, Medtr7g086870, Medtr7g089950, Medtr7g090080, Medtr7g091550, Medtr7g091560,
Medtr7g094620, Medtr7g096140, Medtr7g096810, Medtr7g097000, Medtr7g098950, Medtr7g100120, Medtr7g100360, Medtr7g105440, Medtr7g106240, Medtr7g108180, Medtr7g108945, Medtr7g109220, Medtr7g110410, Medtr7g112920, Medtr7g113340, Medtr7g113650, Medtr7g113850, Medtr7g114645, Medtr7g118110, Medtr7g407080, Medtr7g445580, Medtr8g006010, Medtr8g006230, Medtr8g006980, Medtr8g007155,
Medtr8g007595, Medtr8g008830, Medtr8g009550, Medtr8g010160, Medtr8g010200, Medtr8g012600, Medtr8g014740, Medtr8g015540, Medtr8g015580, Medtr8g016400, Medtr8g016580, Medtr8g018360, Medtr8g020540, Medtr8g022210, Medtr8g023030, Medtr8g024220, Medtr8g027160, Medtr8g027390, Medtr8g032240, Medtr8g041600, Medtr8g054280, Medtr8g056930, Medtr8g057697, Medtr8g058700, Medtr8g064610,
Medtr8g066975, Medtr8g069500, Medtr8g069505, Medtr8g069545, Medtr8g069560, Medtr8g069740, Medtr8g069865, Medtr8g069955, Medtr8g070520, Medtr8g073120, Medtr8g075980, Medtr8g076330, Medtr8g078880, Medtr8g079750, Medtr8g086120, Medtr8g086550, Medtr8g088395, Medtr8g089865, Medtr8g091660, Medtr8g092425, Medtr8g096910, Medtr8g099810, Medtr8g100035, Medtr8g102380, Medtr8g102960,
Medtr8g105540, Medtr8g447290, Medtr8g466280, Medtr8g466470, Medtr8g466650, Medtr8g470050

Regulon: Medtr7g059330 targets
